Organism: Chinchilla lanigera
Source: Rat Genome Database Pathway Ontology annotations
Evidence codes: ISO sequence orthology

Genes annotated directly: ISO from SMPDB (10):
Dnajb11, Erp29, Hsp90b1, Hspa5, Hyou1, Pdia2, Pdia4, Pdia6, Ppib, Sdf2l1

Pathway: sorafenib pharmacokinetics pathway
The pathway of processing - absorption, distribution, metabolism or elimination - of sorafenib. The drug was the first oral multikinase inhibitor approved for the treatment of renal cell carcinoma. Genetic variations can result in changes in the availability of the drug.
Identifier: PW:0001108
Parent terms: is a sorafenib drug pathway
